L-homocysteine biosynthesis in Hydrocarboniphaga daqingensis

Class: Amino-acid biosynthesis. Proteins placed by automatic annotation (unreviewed entries).

Sub-pathway: L-homocysteine from S-adenosyl-L-homocysteine
Step 1 of 1: adenosylhomocysteinase (EC 3.13.2.1). Genes: ahcY (SAMN04488068_0946, A0A1M5LJW2)
  S-adenosyl-L-homocysteine + H2O = L-homocysteine + adenosine [RHEA:21708]
